Organism: Abiotrophia defectiva ATCC 49176. Proteins placed by automatic annotation (unreviewed entries).

Sub-pathway: XMP from IMP
Step 1 of 1: IMP dehydrogenase (EC 1.1.1.205). Genes: guaB (GCWU000182_002003, W1Q1F1)
  IMP + NAD(+) + H2O = XMP + NADH + H(+) [RHEA:11708]

Pathway: XMP biosynthesis via de novo pathway (purine metabolism) in Abiotrophia defectiva ATCC 49176.
